A KEGG organism pathway
Organism: Amycolatopsis rhabdoformis (Prokaryotes > Bacteria > Actinomycetota > Amycolatopsis)
Derived from the reference map by orthology, which does not show that the pathway is active here.
Only part of this genome's gene assignments is listed here.

[Reactions]
- (R)-2-Methylmalate <=> 2-Methylmaleate. (R)-2-Methylmalate <=> 2-Methylmaleate + H2O (R03896, EC 4.2.1.35). Catalysed by 3-isopropylmalate/(R)-2-methylmalate dehydratase small subunit: VSH64_04270.
- 2-Methylmaleate <=> D-erythro-3-Methylmalate. 2-Methylmaleate + H2O <=> D-erythro-3-Methylmalate (R03898, EC 4.2.1.35). Catalysed by 3-isopropylmalate/(R)-2-methylmalate dehydratase small subunit: VSH64_04270.
- D-erythro-3-Methylmalate <=> 2-Oxobutanoate. 2-Oxobutanoate + CO2 + NADH + H+ <=> D-erythro-3-Methylmalate + NAD+ (R00994, EC 1.1.1.85). Catalysed by 3-isopropylmalate dehydrogenase: VSH64_46625.
- Pyruvate => Parapyruvate. Parapyruvate <=> 2 Pyruvate (R00008, EC 4.1.3.17). Catalysed by 4-hydroxy-4-methyl-2-oxoglutarate aldolase: VSH64_08930, VSH64_16805.
- Pyruvate => (S)-2-Acetolactate. (S)-2-Acetolactate + CO2 <=> 2 Pyruvate (R00226, EC 2.2.1.6). Catalysed by acetolactate synthase I/III small subunit: ilvN (VSH64_46590).
- L-threo-3-Methylaspartate <=> L-Glutamate (R00262, EC 5.4.99.1). Catalysed by methylaspartate mutase sigma subunit: VSH64_31470; methylaspartate mutase epsilon subunit: VSH64_31475.
- Itaconate <=> Itaconyl-CoA. ATP + Itaconate + CoA <=> ADP + Orthophosphate + Itaconyl-CoA (R02404, EC 6.2.1.5). Catalysed by succinyl-CoA synthetase alpha subunit: sucD (VSH64_12125), sucD (VSH64_41575); succinyl-CoA synthetase beta subunit: sucC (VSH64_12130), sucC (VSH64_41570).
- Itaconyl-CoA <=> Itaconate. Succinyl-CoA + Itaconate <=> Succinate + Itaconyl-CoA (R02407, EC 2.8.3.-). Catalysed by itaconate CoA-transferase: VSH64_10570.
- (3S)-Citramalyl-CoA <=> Itaconyl-CoA. (3S)-Citramalyl-CoA <=> Itaconyl-CoA + H2O (R02491, EC 4.2.1.56). Catalysed by itaconyl-CoA hydratase: VSH64_05575.
- (S)-2-Methylmalate <=> (3S)-Citramalyl-CoA. Succinyl-CoA + (S)-2-Methylmalate <=> Succinate + (3S)-Citramalyl-CoA (R03154, EC 2.8.3.22). Catalysed by itaconate CoA-transferase: VSH64_10570.

This pathway is C5-Branched dibasic acid metabolism - Amycolatopsis rhabdoformis.
KEGG pathway arhd00660
Class: Metabolism > Carbohydrate metabolism
